Pathway: beta-Alanine metabolism - Cololabis saira (Pacific saury)
KEGG pathway csai00410
Organism: Cololabis saira (Pacific saury) (Eukaryotes > Animals > Fishes > other Teleostei)
Derived from the reference map by orthology, which does not show that the pathway is active here.
Class: Metabolism > Metabolism of other amino acids

## Pyrimidine degradation, uracil => beta-alanine, thymine => 3-aminoisobutanoate (module M00046, complete in this genome)
1. Uracil <=> 5,6-Dihydrouracil. 5,6-Dihydrouracil + NADP+ <=> Uracil + NADPH + H+ (R00978, EC 1.3.1.2). Catalysed by dihydropyrimidine dehydrogenase (NADP+): dpydb (133452582).
2. 5,6-Dihydrouracil <=> 3-Ureidopropionate. 5,6-Dihydrouracil + H2O <=> 3-Ureidopropionate (R02269, EC 3.5.2.2). Catalysed by dihydropyrimidinase: dpys (133425282).
3. 3-Ureidopropionate <=> beta-Alanine. 3-Ureidopropionate + H2O <=> beta-Alanine + CO2 + Ammonia (R00905, EC 3.5.1.6). Catalysed by beta-ureidopropionase: upb1 (133451423).
4. New starting compound: Thymine => (R)-5,6-Dihydrothymine. (R)-5,6-Dihydrothymine + NADP+ <=> Thymine + NADPH + H+ (R01415, EC 1.3.1.2). Catalysed by dihydropyrimidine dehydrogenase (NADP+): dpydb.
5. (R)-5,6-Dihydrothymine => (R)-3-Ureidoisobutyrate. (R)-5,6-Dihydrothymine + H2O <=> (R)-3-Ureidoisobutyrate (R03055, EC 3.5.2.2). Catalysed by dihydropyrimidinase: dpys.
6. (R)-3-Ureidoisobutyrate => (R)-3-Amino-2-methylpropanoate. (R)-3-Ureidoisobutyrate + H2O <=> (R)-3-Amino-2-methylpropanoate + CO2 + Ammonia (R04666, EC 3.5.1.6). Catalysed by beta-ureidopropionase: upb1.

## Malonate semialdehyde pathway, propanoyl-CoA => acetyl-CoA (module M00013, partly present)
1. Propanoyl-CoA <=> Propenoyl-CoA. Electron-transferring flavoprotein + Propanoyl-CoA <=> Reduced electron-transferring flavoprotein + Propenoyl-CoA (R04432, EC 1.3.8.1). Catalysed by butyryl-CoA dehydrogenase: acads (133455157). Alternatively: Propanoyl-CoA + Oxygen <=> Propenoyl-CoA + Hydrogen peroxide (R12356, EC 1.3.3.6). Catalysed by acyl-CoA oxidase: 133419974, acox3 (133420373), 133448586, 133449824.
2. Propenoyl-CoA <=> 3-Hydroxypropionyl-CoA. 3-Hydroxypropionyl-CoA <=> Propenoyl-CoA + H2O (R03045, EC 4.2.1.17). Catalysed by enoyl-CoA hydratase: echs1 (133463788); enoyl-CoA hydratase / 3-hydroxyacyl-CoA dehydrogenase / 3,2-trans-enoyl-CoA isomerase: ehhadh (133446002); enoyl-CoA hydratase / long-chain 3-hydroxyacyl-CoA dehydrogenase: hadhab (133462898).
3. 3-Hydroxypropionyl-CoA <=> 3-Hydroxypropanoate. 3-Hydroxypropanoate + CoA <=> 3-Hydroxypropionyl-CoA + H2O (R03158, EC 3.1.2.4). Catalysed by 3-hydroxyisobutyryl-CoA hydrolase: hibch (133446491).
4. 3-Hydroxypropanoate <=> 3-Oxopropanoate. Reaction R01608. No gene is listed for this step.
5. 3-Oxopropanoate => Acetyl-CoA. 3-Oxopropanoate + CoA + NAD+ <=> Acetyl-CoA + CO2 + NADH + H+ (R00705, EC 1.2.1.18, 1.2.1.27). Catalysed by malonate-semialdehyde dehydrogenase (acetylating) / methylmalonate-semialdehyde dehydrogenase: 133464697, aldh6a1 (133462522). Alternatively: 3-Oxopropanoate + CoA + NADP+ <=> Acetyl-CoA + CO2 + NADPH + H+ (R00706, EC 1.2.1.18). Catalysed by malonate-semialdehyde dehydrogenase (acetylating) / methylmalonate-semialdehyde dehydrogenase: 133464697, aldh6a1.

## Further reactions
* beta-Alanine <=> 3-Oxopropanoate. beta-Alanine + 2-Oxoglutarate <=> 3-Oxopropanoate + L-Glutamate (R00908, EC 2.6.1.19). Catalysed by 4-aminobutyrate aminotransferase / (S)-3-amino-2-methylpropionate transaminase: abat (133422785).
* Carnosine => beta-Alanine + L-Histidine. Carnosine + H2O <=> beta-Alanine + L-Histidine (R01166, EC 3.4.13.18). Catalysed by cytosolic nonspecific dipeptidase: 133461450, 133461452.
* L-Aspartate => beta-Alanine. L-Aspartate <=> beta-Alanine + CO2 (R00489, EC 4.1.1.11, 4.1.1.15). Catalysed by glutamate decarboxylase: 133445950, 133453120, 133423398; sulfinoalanine decarboxylase / aspartate 1-decarboxylase: 133424332, 133440851, csad (133457155).
* Malonyl-CoA => Acetyl-CoA. Malonyl-CoA <=> Acetyl-CoA + CO2 (R00233, EC 4.1.1.9). Catalysed by malonyl-CoA decarboxylase: mlycd (133443956).
* Spermine => Spermidine + 3-Aminopropanal. Spermine + Oxygen + H2O <=> Spermidine + 3-Aminopropanal + Hydrogen peroxide (R09076, EC 1.5.3.16). Catalysed by spermine oxidase: smox (133435435).
* 3-Aminopropanal => beta-Alanine. 3-Aminopropanal + NAD+ + H2O <=> beta-Alanine + NADH + H+ (R00904, EC 1.2.1.3, 1.2.1.5). Catalysed by aldehyde dehydrogenase (NAD+): 133424587, 133424906, aldh3a2b (133459594), 133442209; aldehyde dehydrogenase (NAD(P)+): aldh3b4 (133450468), aldh3b1 (133422788); aldehyde dehydrogenase family 9 member A1: 133457960, aldh9a1b (133453074); aldehyde dehydrogenase family 7 member A1: 133457811, 133458463.
* 4-Aminobutyraldehyde => 4-Aminobutanoate. 4-Aminobutyraldehyde + NAD+ + H2O <=> 4-Aminobutanoate + NADH + H+ (R02549, EC 1.2.1.3). Catalysed by aldehyde dehydrogenase (NAD+): 133424587, 133424906, aldh3a2b, 133442209; aldehyde dehydrogenase family 9 member A1: 133457960, aldh9a1b; aldehyde dehydrogenase family 7 member A1: 133457811, 133458463.
* 1,3-Diaminopropane => 3-Aminopropanal. 1,3-Diaminopropane + Oxygen + H2O <=> 3-Aminopropanal + Ammonia + Hydrogen peroxide (R03139, EC 1.4.3.21). Catalysed by primary-amine oxidase: aoc2 (133422359).

## Compounds on the reference map, across all species
Acetyl-CoA; L-Aspartate; Malonyl-CoA; beta-Alanine; Propanoyl-CoA; Uracil; L-Histidine; 3-Oxopropanoate; Spermidine; 4-Aminobutanoate; Malonate; Carnosine; 5,6-Dihydrouracil; 4-Aminobutyraldehyde; Spermine; Propynoate; Pantothenate; Propenoyl-CoA; 1,3-Diaminopropane; 3-Hydroxypropanoate; N-Acetyl-beta-alanine; beta-Alanyl-N(pi)-methyl-L-histidine; beta-Alanyl-CoA; 3-Ureidopropionate; D-4'-Phosphopantothenate; Quinolinate; beta-Alanyl-L-arginine; beta-Alanyl-L-lysine; 3-Aminopropanal; 3-Hydroxypropionyl-CoA; beta-Nitropropanoate; 3-Aminopropiononitrile

## Modules complete in this genome
* Pyrimidine degradation, uracil => beta-alanine, thymine => 3-aminoisobutanoate (M00046)

## Related pathways
* Fatty acid biosynthesis; Pyrimidine metabolism; Alanine, aspartate and glutamate metabolism; Arginine and proline metabolism; Propanoate metabolism; Pantothenate and CoA biosynthesis
